Organism: Ewingella americana. Proteins placed by automatic annotation (unreviewed entries).

Sub-pathway: glycine from L-serine
Step 1 of 1: glycine hydroxymethyltransferase (EC 2.1.2.1). Genes: glyA (EAH77_06375, A0A502GQK2)
  (6R)-5,10-methylene-5,6,7,8-tetrahydrofolate + glycine + H2O = (6S)-5,6,7,8-tetrahydrofolate + L-serine [RHEA:15481]

Pathway: glycine biosynthesis (amino-acid biosynthesis) in Ewingella americana.
